Carbohydrate-active enzymes of one genome, by CAZy family (locus or protein name [GenBank protein]).
Glycoside Hydrolases (GH) in 51 proteins; GlycosylTransferases (GT) in 41 proteins; Carbohydrate Esterases (CE) in 6 proteins; Carbohydrate-Binding Modules (CBM) in 9 proteins

GH1 (4): ACN002_1509 [ALY12967.1]; ACN002_3818 (BglB) [ALY15276.1]; ACN002_2940 (BglA) [ALY14398.1]; ACN002_2725 (AscB) [ALY14183.1]
GH2 (3): ACN002_1410 (UidA) [ALY12868.1]; ACN002_0361 (LacZ) [ALY11819.1]; ACN002_3162 (EbgA) [ALY14620.1]
GH3 (2): ACN002_2192 (BglX) [ALY13650.1]; ACN002_1163 (NagZ) [ALY12621.1]
GH4 (3): ACN002_3780 (fragment) [ALY15238.1]; ACN002_1289 (CelF) [ALY12747.1]; ACN002_4290 (MelA) [ALY15748.1]
GH8 (1): ACN002_3616 (BcsZ) [ALY15074.1]
GH13 (4): ACN002_1961 (AmyA) [ALY13419.1]; ACN002_4472 (TreC) [ALY15930.1]; ACN002_1709 (YcjM) [ALY13167.1]; ACN002_3659 (MalS) [ALY15117.1]
GH23 (5): ACN002_2875 (fragment) [ALY14333.1]; ACN002_3009 (MltC) [ALY14467.1]; ACN002_1830 (MltE) [ALY13288.1]; ACN002_2598 (YfhD) [ALY14056.1]; ACN002_4667 (SlT) [ALY16125.1]
GH23+CBM50+CBM50 (1): ACN002_0212 (MltD) [ALY11670.1]
GH24 (4): ACN002_0792 [ALY12250.1]; ACN002_4180 [ALY15638.1]; ACN002_0557 [ALY12015.1]; ACN002_1476 [ALY12934.1]
GH25 (1): ACN002_2164 (fragment) [ALY13622.1]
GH31 (2): ACN002_3752 (YicI) [ALY15210.1]; ACN002_3967 [ALY15425.1]
GH32 (1): ACN002_2410 [ALY13868.1]
GH37 (2): ACN002_3604 (TreF) [ALY15062.1]; ACN002_1825 (TreA) [ALY13283.1]
GH38 (1): ACN002_0739 [ALY12197.1]
GH63 (1): ACN002_3166 (YgjK) [ALY14624.1]
GH65 (1): ACN002_1702 (YcjT) [ALY13160.1]
GH73 (2): ACN002_1136 (FlgJ) [ALY12594.1]; ACN002_3658 [ALY15116.1]
GH77 (1): ACN002_3499 (MalQ) [ALY14957.1]
GH102 (1): ACN002_2832 (MltA) [ALY14290.1]
GH103 (1): ACN002_2708 (MltB) [ALY14166.1]
GH104 (1): ACN002_0270 [ALY11728.1]
GH186 (2): ACN002_1103 (MdoG) [ALY12561.1]; ACN002_1626 (MdoD) [ALY13084.1]
GHnc (2): ACN002_2044 [ALY13502.1]; ACN002_1152 [ALY12610.1]
GT1 (1): ACN002_4333 [ALY15791.1]
GT2 (10): ACN002_3717 (WaaV) [ALY15175.1]; ACN002_3710 (YibD) [ALY15168.1]; ACN002_2124 (WcaA) [ALY13582.1]; ACN002_0377 (YaiP) [ALY11835.1]; ACN002_2313 (YfbF) [ALY13771.1]; ACN002_3618 (BcsA) [ALY15076.1]; ACN002_1104 (ModH) [ALY12562.1]; ACN002_4549 (fragment) [ALY16007.1]; ACN002_1075 (YcdQ) [ALY12533.1]; ACN002_2120 (WcaE) [ALY13578.1]
GT4 (4): ACN002_2105 [ALY13563.1]; ACN002_3723 (RfaG) [ALY15181.1]; ACN002_2109 (WcaL) [ALY13567.1]; ACN002_2115 (WcaI) [ALY13573.1]
GT5 (1): ACN002_3514 (GlgA) [ALY14972.1]
GT8 (3): ACN002_3720 (RfaJ) [ALY15178.1]; ACN002_3718 (RfaJ) [ALY15176.1]; ACN002_3721 (RafI) [ALY15179.1]
GT9 (3): ACN002_3715 (RfaC) [ALY15173.1]; ACN002_3724 (RfaQ) [ALY15182.1]; ACN002_3714 (RfaF) [ALY15172.1]
GT19 (1): ACN002_0187 (LpxB) [ALY11645.1]
GT20 (1): ACN002_1932 (OtsA) [ALY13390.1]
GT26 (1): ACN002_3887 (WecG) [ALY15345.1]
GT28 (1): ACN002_0090 (MurG) [ALY11548.1]
GT30 (1): ACN002_3725 (KdtA) [ALY15183.1]
GT35 (2): ACN002_3513 (GlgP) [ALY14971.1]; ACN002_3500 (MalP) [ALY14958.1]
GT51 (4): ACN002_3476 (MrcA) [ALY14934.1]; ACN002_0152 (MrcB) [ALY11610.1]; ACN002_3299 (MtgA) [ALY14757.1]; ACN002_2558 (PbpC) [ALY14016.1]
GT56 (1): ACN002_3885 (RffT) [ALY15343.1]
GT83 (1): ACN002_2316 (ArnT) [ALY13774.1]
GT119 (2): ACN002_0089 (FtsW) [ALY11547.1]; ACN002_0652 (MrdB) [ALY12110.1]
GT120 (1): ACN002_3886 (WecF) [ALY15344.1]
GT121 (1): ACN002_3716 (WaaL) [ALY15174.1]
GTnc (2): ACN002_2106 [ALY13564.1]; ACN002_2122 (WcaC) [ALY13580.1]
CE4+GH153 (1): ACN002_1076 (PgaB) [ALY12534.1]
CE8 (1): ACN002_0774 (YbhC) [ALY12232.1]
CE9 (2): ACN002_3229 [ALY14687.1]; ACN002_0685 (NagA) [ALY12143.1]
CE11 (1): ACN002_0096 (LpxC) [ALY11554.1]
CEnc (1): ACN002_4574 [ALY16032.1]
CBM5+CBM5+CBM5+CBM5+CBM5+GH18 (1): ACN002_3417 (YheB) [ALY14875.1]
CBM34+GH13 (1): ACN002_0419 (MalZ) [ALY11877.1]
CBM48+GH13 (2): ACN002_3517 (GlgB) [ALY14975.1]; ACN002_3516 (GlgX) [ALY14974.1]
CBM50 (4): ACN002_1891 [ALY13349.1]; ACN002_2901 (YgeR) [ALY14359.1]; ACN002_2675 (YgaU) [ALY14133.1]; ACN002_2754 (NlpD) [ALY14212.1]

This is Escherichia coli ACN002.